Organism: Amborella trichopoda

Inferred computationally, by protein orthology, from the curated rice pathway; names of forms and residue numbers follow that pathway's proteins.

Steps, following the curated links (steps without a link are placed after those that make their inputs):

Step 1. Xanthine dehydrogenase
H2O + NAD+ [cytosol] + xanthine [cytosol] -> H+ [cytosol] + NADH [cytosol] + urate [cytosol]
Catalyst: LOC18439972 [cytosol], xanthine dehydrogenase activity (EC 1.17.1.4)
Where:
  xanthine = 9H-xanthine
  urate = 7,9-dihydro-1H-purine-2,6,8(3H)-trione
Followed by: step 2

Step 2. Urate oxidase
H2O + O2 + urate [peroxisomal matrix] -> 5-hydroxyisouric acid [peroxisomal matrix] + H2O2 [peroxisomal matrix]
Catalyst: LOC18444423 [peroxisomal matrix], urate oxidase activity (EC 1.7.3.3)
Followed by: step 3

Step 3. Hydroxyisourate hydrolase
H2O + 5-hydroxyisouric acid [peroxisomal matrix] -> 5-hydroxy-2-oxo-4-ureido-2,5-dihydro-1H imidazole-5-carboxylate [peroxisomal matrix]
Catalyst: LOC18437449 [peroxisomal matrix], hydroxyisourate hydrolase activity (EC 3.5.2.17)

Step 4. IMP dehydrogenase
H2O + NAD+ [plastid stroma] + IMP [plastid stroma] -> NADH [plastid stroma] + XMP [plastid stroma]
Catalyst: LOC18436727 [plastid], IMP dehydrogenase activity (EC 1.1.1.205)
Where:
  XMP = 5'-xanthylate(2-)

Step 5. IMP dehydrogenase
H2O + NAD+ [peroxisomal matrix] + IMP [peroxisomal matrix] -> NADH [peroxisomal matrix] + XMP [peroxisomal matrix]
Catalyst: Homologues of CBS domain containing protein [peroxisomal matrix], IMP dehydrogenase activity (EC 1.1.1.205)
Where:
  Homologues of CBS domain containing protein = any of AMTR_s00041p00092480, LOC18429043

Genes (6): AMTR_s00041p00092480, LOC18429043, LOC18436727, LOC18437449, LOC18439972, LOC18444423

These steps make up the pathway: Ureide biosynthesis
Plant Reactome R-ATR-1119407; GO: ureide biosynthetic process (GO:0010137)

Parent pathway: Nucleotide metabolism